Entner-Doudoroff pathway in Nocardiopsis dassonvillei subsp. dassonvillei DSM 43111

Class: Carbohydrate metabolism. Proteins placed by automatic annotation (unreviewed entries).

Member: phosphogluconate dehydratase (EC 4.2.1.12). Genes: edd (Ndas_4741, D7B039)
  6-phospho-D-gluconate = 2-dehydro-3-deoxy-6-phospho-D-gluconate + H2O [RHEA:17277]
